# RNA processing > pre-mRNA splicing > U6-associated LSm accessory ribonucleoprotein complex > component LSm6

Organism: Utricularia gibba
Source: MapMan bin assignment (PLAZA 5.0)

Genes assigned to this bin (1):
- unitig_699.g19769

Identifier: 16.2.3.6
Parent bin: RNA processing > pre-mRNA splicing > U6-associated LSm accessory ribonucleoprotein complex
